Pathway: Biosynthesis of various plant secondary metabolites - Methylococcus sp. EFPC2
KEGG pathway meef00999
Organism: Methylococcus sp. EFPC2 (Prokaryotes > Bacteria > other Gammaproteobacteria > Methylococcus)
Genes are placed on KEGG's reference pathway by orthology. The organism may not use every step.
Only part of this genome's gene assignments is listed here.
Class: Metabolism > Biosynthesis of other secondary metabolites

Reactions
3-Dehydroshikimate => 3,5-Dehydroshikimate. 3-Dehydroshikimate + NADP+ <=> 3,5-Dehydroshikimate + NADPH + H+ (R12885, EC 1.1.1.25). Catalysed by shikimate dehydrogenase: aroE (JWZ97_13735).
